Alpha-ribazole biosynthesis in Microbispora triticiradicis

Class: Nucleoside biosynthesis. Proteins placed by automatic annotation (unreviewed entries).

Sub-pathway: alpha-ribazole from 5,6-dimethylbenzimidazole
Step 1 of 2: nicotinate-nucleotide--dimethylbenzimidazole phosphoribosyltransferase (EC 2.4.2.21). Genes: cobT (FED44_22945, A0A5R8YSW7)
  5,6-dimethylbenzimidazole + nicotinate beta-D-ribonucleotide = alpha-ribazole 5'-phosphate + nicotinate + H(+) [RHEA:11196]
